Ubiquinone and other terpenoid-quinone biosynthesis in Campylobacter ureolyticus CIT007
Subsystem of AGORA2 Campylobacter ureolyticus CIT007, a genome-scale metabolic model of Campylobacter ureolyticus CIT007, version 2.01. It holds 13 reactions.

1. Chorismate pyruvate lyase, EC 4.1.3.40
   chorismate => 4-hydroxybenzoate + Pyruvate  (cytosol)
   MetaNetX MNXR1161

2. Hydroxybenzoate octaprenyltransferase, EC 2.5.1.39
   4-hydroxybenzoate + all-trans-Octaprenyl diphosphate => 3-Octaprenyl-4-hydroxybenzoate + Diphosphate  (cytosol)
   MetaNetX MNXR55621

3. Octaprenyl-hydroxybenzoate decarboxylase, EC 4.1.1.-
   3-Octaprenyl-4-hydroxybenzoate + proton => 2-Octaprenylphenol + Carbon dioxide  (cytosol)
   MetaNetX MNXR3978

4. 2-Octaprenylphenol hydroxylase (anaerobic)
   2-Octaprenylphenol + 2 ATP + 3 Water + Nicotinamide adenine dinucleotide => 2-Octaprenyl-6-hydroxyphenol + 2 ADP + 3 proton + Nicotinamide adenine dinucleotide - reduced + 2 hydrogenphosphate  (cytosol)
   MetaNetX MNXR3981

5. 2-octaprenyl-6-hydroxyphenol methylase, EC 2.1.1.222, 2.1.1.64
   2-Octaprenyl-6-hydroxyphenol + S-Adenosyl-L-methionine => 2-Octaprenyl-6-methoxyphenol + S-Adenosyl-L-homocysteine + proton  (cytosol)
   MetaNetX MNXR3953

6. 2-octaprenyl-6-methoxyphenol hydroxylase (anaerobic), EC 1.14.13.-
   2-Octaprenyl-6-methoxyphenol + 2 ATP + 3 Water + Nicotinamide adenine dinucleotide => 2-Octaprenyl-6-methoxy-1,4-benzoquinol + 2 ADP + 3 proton + Nicotinamide adenine dinucleotide - reduced + 2 hydrogenphosphate  (cytosol)

7. 2-Octaprenyl-6-methoxy-benzoquinol methylase, EC 2.1.1.201
   2-Octaprenyl-6-methoxy-1,4-benzoquinol + S-Adenosyl-L-methionine => 2-Octaprenyl-3-methyl-6-methoxy- 1,4-benzoquinol + S-Adenosyl-L-homocysteine + proton  (cytosol)
   MetaNetX MNXR69584

8. 2-Octaprenyl-3-methyl-6-methoxy-1,4-benzoquinol hydroxylase (anaerobic), EC 1.14.13.-
   2-Octaprenyl-3-methyl-6-methoxy- 1,4-benzoquinol + 2 ATP + 3 Water + Nicotinamide adenine dinucleotide => 2-Octaprenyl-3-methyl-5-hydroxy-6-methoxy-1,4-benzoquinol + 2 ADP + 3 proton + Nicotinamide adenine dinucleotide - reduced + 2 hydrogenphosphate  (cytosol)
   MetaNetX MNXR69587

9. 3-Dimethylubiquinonol 3-methyltransferase, EC 2.1.1.64
   2-Octaprenyl-3-methyl-5-hydroxy-6-methoxy-1,4-benzoquinol + S-Adenosyl-L-methionine => S-Adenosyl-L-homocysteine + proton + Ubiquinol-8  (cytosol)
   MetaNetX MNXR1632

10. S-adenosylmethione:2-demthylmenaquinone methyltransferase (menaquinone 7), reversed, EC 2.1.1.163
   S-Adenosyl-L-homocysteine + proton + Menaquinone 7 => 2-Demethylmenaquinone 7 + S-Adenosyl-L-methionine  (cytosol)
   MetaNetX MNXR81103

11. 1,4-dihydroxy-2-naphthoate polyprenyltransferase, EC 2.5.1.74
   2-Demethylmenaquinone 7 + Carbon dioxide + Nicotinamide adenine dinucleotide - reduced + Diphosphate => 1,4-Dihydroxy-2-naphthoate + all-trans-Heptaprenyl diphosphate + Nicotinamide adenine dinucleotide  (cytosol)
   MetaNetX MNXR79883

12. 1,4-dihydroxy-2-naphthoate octaprenyltransferase, EC 2.5.1.74
   1,4-Dihydroxy-2-naphthoate + proton + all-trans-Octaprenyl diphosphate => 2-Demethylmenaquinol 8 + Carbon dioxide + Diphosphate  (cytosol)
   MetaNetX MNXR55224

13. S-adenosylmethione:2-demthylmenaquinole methyltransferase (menaquinone 8), EC 2.1.1.163
   2-Demethylmenaquinol 8 + S-Adenosyl-L-methionine => S-Adenosyl-L-homocysteine + proton + Menaquinol 8  (cytosol)
   MetaNetX MNXR710